One subsystem of Path2Models BMID000000142508, a genome-scale metabolic model of Candida orthopsilosis (strain 90-125): 2 reactions and 1 gene.
The model assigns no subsystems; reactions are grouped by the KEGG pathway of their KEGG reaction, so a group may be only a fragment of its pathway. Arrows are two-way because the pipeline did not curate directions.

reaction | equation | compartment | EC | gene rule | PMID
R07810_c | H2O + MNXM7904 <=> N-acetyl-D-galactosamine + MNXM9325 | intracellular | 3.2.1.52 | HEX1 [CORT_0E06530] | -
R07809_c | H2O + MNXM9280 <=> N-acetyl-D-galactosamine + MNXM9325 | intracellular | 3.2.1.52 | HEX1 [CORT_0E06530] | -

Subsystem: Glycosaminoglycan degradation